Tetrahydrofolate biosynthesis in Lujinxingia vulgaris

Class: Cofactor biosynthesis. Proteins placed by automatic annotation (unreviewed entries).

Sub-pathway: 2-amino-4-hydroxy-6-hydroxymethyl-7,8-dihydropteridine diphosphate from 7,8-dihydroneopterin triphosphate
Step 3 of 4: dihydroneopterin aldolase (EC 4.1.2.25). Genes: folB (FRC98_15910, A0A5C6X1L0)
  7,8-dihydroneopterin = 6-hydroxymethyl-7,8-dihydropterin + glycolaldehyde [RHEA:10540]

Sub-pathway: 7,8-dihydrofolate from 2-amino-4-hydroxy-6-hydroxymethyl-7,8-dihydropteridine diphosphate and 4-aminobenzoate
Step 1 of 2: dihydropteroate synthase (EC 2.5.1.15). Genes: folP (FRC98_06430, A0A5C6XI18)
  (7,8-dihydropterin-6-yl)methyl diphosphate + 4-aminobenzoate = 7,8-dihydropteroate + diphosphate [RHEA:19949]
Step 2 of 2: tetrahydrofolate synthase (EC 6.3.2.17). Genes: FRC98_08895 (A0A5C6XDD8)
  (6S)-5,6,7,8-tetrahydrofolyl-(gamma-L-Glu)(n) + L-glutamate + ATP = (6S)-5,6,7,8-tetrahydrofolyl-(gamma-L-Glu)(n+1) + ADP + phosphate + H(+) [RHEA:10580]

Sub-pathway: 5,6,7,8-tetrahydrofolate from 7,8-dihydrofolate
Step 1 of 1: dihydrofolate reductase (EC 1.5.1.3). Genes: FRC98_12395 (A0A5C6X623)
  (6S)-5,6,7,8-tetrahydrofolate + NADP(+) = 7,8-dihydrofolate + NADPH + H(+) [RHEA:15009]

Not placed at a step:
Other members. Genes: folK (FRC98_17265, A0A5C6X6D5)
